Clusters of the STRING functional association network
Organism: Cicer arietinum

glyceraldehyde-3-phosphate dehydrogenase (NADP+) (phosphorylating) activity, and Triosephosphate isomerase: LOC101506903, LOC101493610, LOC101508638, LOC101503614, LOC101505130
Mixed, incl. Peptidase S49, and glucose-6-phosphate isomerase activity: LOC101513940, LOC101509339, LOC101503662, LOC101509479, LOC101496283
Mixed, incl. Pyruvate decarboxylase activity, and L-lactate dehydrogenase: LOC101496685, LOC101497113, LOC101495934, LOC101498888, LOC101497155, LOC101511406, LOC101488733, LOC101489730, LOC101499611, LOC101498137, LOC101495118
L-lactate dehydrogenase, and HpcH/HpaI aldolase/citrate lyase family: LOC101496685, LOC101488733, LOC101489730, LOC101499611, LOC101498137, LOC101495118
Pentose-phosphate shunt, and Insulin effects increased synthesis of Xylulose-5-Phosphate: LOC101515148, LOC101490106, LOC101492815, LOC101505505, LOC101509898, LOC101498020, LOC101503278, LOC101496513, LOC101498920, LOC101494582, LOC101506745, LOC101506419, LOC101501393, LOC101506872, LOC101489323, LOC101492915, LOC101501537, LOC101500269, LOC101494735, LOC101503694, LOC101489047, LOC101491133, LOC101489565, LOC101491193, LOC101498761, LOC101495911, LOC101496242, LOC101510107, LOC101498798
Pentose-phosphate shunt, and D-ribulokinase activity: LOC101515148, LOC101490106, LOC101492815, LOC101505505, LOC101509898, LOC101498020, LOC101503278, LOC101498920, LOC101494582, LOC101506745, LOC101506419, LOC101501393, LOC101506872, LOC101489323, LOC101492915, LOC101501537, LOC101494735, LOC101503694, LOC101491133, LOC101491193, LOC101496242, LOC101498798
Pentose-phosphate shunt, non-oxidative branch, and Pentose shunt: LOC101515148, LOC101490106, LOC101498920, LOC101494582, LOC101506872, LOC101489323, LOC101492915, LOC101501537, LOC101503694, LOC101491133
Pentose-phosphate shunt, non-oxidative branch: LOC101515148, LOC101498920, LOC101506872, LOC101501537, LOC101491133
Pentose-phosphate shunt, oxidative branch, and D-gluconate metabolic process: LOC101492815, LOC101505505, LOC101509898, LOC101498020, LOC101503278, LOC101506745, LOC101506419, LOC101501393, LOC101494735, LOC101498798
D-gluconate metabolic process, and 6-Phosphogluconolactonase: LOC101492815, LOC101509898, LOC101501393, LOC101494735, LOC101498798
Mixed, incl. Cupin 2, conserved barrel, and 1-deoxy-D-xylulose-5-phosphate synthase activity: LOC101496513, LOC101489047, LOC101489565, LOC101498761, LOC101495911
Citrate cycle (TCA cycle), and Oxidoreductase activity, acting on the aldehyde or oxo group of donors, disulfide as acceptor: LOC101498978, LOC101498989, LOC101507957, LOC101491485, LOC101492705, LOC101500787, LOC101490341, LOC101510431, LOC101508816, LOC101501008, LOC101493140, LOC101493141, LOC101506586, LOC101490353, LOC101500619, LOC101506382, LOC101497839, LOC101493504, LOC101512712, LOC101488516, LOC101509180, LOC101502335, LOC101507911, LOC101508357, LOC101503211, LOC101493754, LOC101510488, LOC101507207, LOC101492232, LOC101504941, LOC101489657, LOC101489871, LOC101506895, LOC101490976, LOC101513215, LOC101513648, LOC101501545, LOC101492264, LOC101489034, LOC101500295, LOC101515627, LOC101491000, LOC101514768, LOC101490583, LOC101502752, LOC101495121, LOC101495449, LOC101508176, LOC101510986, LOC101492202, LOC101489436, LOC101500149, LOC101509571, LOC113785503, LOC101502417, LOC101512380, LOC101502593, LOC101512693, Pdk
Citrate cycle (TCA cycle), and Glutamate dehydrogenase: LOC101498978, LOC101498989, LOC101507957, LOC101492705, LOC101490341, LOC101510431, LOC101501008, LOC101493140, LOC101506586, LOC101490353, LOC101506382, LOC101493504, LOC101512712, LOC101507911, LOC101508357, LOC101503211, LOC101493754, LOC101504941, LOC101513215, LOC101513648, LOC101501545, LOC101489034, LOC101500295, LOC101515627, LOC101491000, LOC101490583, LOC101495121, LOC101495449, LOC101492202, LOC101500149, LOC101502593
Succinyl-CoA synthetase-like, and Succinate dehydrogenase activity: LOC101498978, LOC101492705, LOC101501008, LOC101493140, LOC101506586, LOC101493504, LOC101512712, LOC101508357, LOC101513215, LOC101500295, LOC101515627, LOC101490583, LOC101495121, LOC101495449, LOC101500149, LOC101502593
ATP citrate synthase activity, and Citrate metabolic process: LOC101498978, LOC101501008, LOC101493140, LOC101508357, LOC101515627, LOC101495121, LOC101500149, LOC101502593
Succinate dehydrogenase (ubiquinone) activity, and succinate-CoA ligase complex: LOC101492705, LOC101493504, LOC101512712, LOC101513215, LOC101500295, LOC101490583
Isocitrate metabolic process, and Glutamate dehydrogenase: LOC101498989, LOC101507957, LOC101490341, LOC101510431, LOC101490353, LOC101506382, LOC101507911, LOC101503211, LOC101493754, LOC101504941, LOC101513648, LOC101489034, LOC101491000, LOC101492202
Isocitrate metabolic process: LOC101498989, LOC101507957, LOC101490353, LOC101507911, LOC101493754, LOC101513648, LOC101491000
Glutamate dehydrogenase, and Alanine metabolism: LOC101510431, LOC101506382, LOC101503211, LOC101504941, LOC101489034
acetyl-CoA biosynthetic process from pyruvate, and Dihydrolipoyl dehydrogenase complex: LOC101491485, LOC101493141, LOC101500619, LOC101497839, LOC101488516, LOC101509180, LOC101502335, LOC101510488, LOC101507207, LOC101492232, LOC101489657, LOC101489871, LOC101506895, LOC101490976, LOC101492264, LOC101514768, LOC101502752, LOC101508176, LOC101510986, LOC101489436, LOC101509571, LOC113785503, LOC101502417, LOC101512380, LOC101512693
acetyl-CoA biosynthetic process from pyruvate, and Dihydrolipoyl dehydrogenase complex: LOC101491485, LOC101493141, LOC101500619, LOC101497839, LOC101488516, LOC101509180, LOC101502335, LOC101510488, LOC101507207, LOC101489657, LOC101489871, LOC101506895, LOC101490976, LOC101492264, LOC101514768, LOC101502752, LOC101489436, LOC101509571, LOC101502417, LOC101512380
acetyl-CoA biosynthetic process from pyruvate, and Oxoglutarate dehydrogenase complex: LOC101491485, LOC101493141, LOC101497839, LOC101488516, LOC101509180, LOC101502335, LOC101507207, LOC101489871, LOC101506895, LOC101492264, LOC101514768, LOC101502752, LOC101509571, LOC101502417, LOC101512380
acetyl-CoA biosynthetic process from pyruvate, and Lipoic acid binding: LOC101497839, LOC101502335, LOC101507207, LOC101489871, LOC101506895, LOC101492264, LOC101514768, LOC101502417
rRNA binding, and Mitochondrial ribosome: LOC101511909, LOC101511473, LOC101490529, LOC101499829, LOC101500483, LOC101497903, LOC101511083, LOC101510213, LOC101492504, LOC101495749, LOC101502952, LOC101504583, LOC101509273, LOC101510143, LOC101513779, LOC101510466, LOC101492532, LOC101498060, LOC101505024, LOC101500333, LOC101511437, LOC101494069, LOC101498070, LOC101509192, LOC101515341, LOC101493428, LOC101493213, LOC101489094, LOC101489751, LOC101509416, LOC101489755, LOC101507935, LOC101490733, LOC101512971, LOC101507436, LOC101501410, LOC101513306, LOC101507954, LOC101507539, LOC101515624, LOC101488940, LOC101498355, LOC101506595, LOC101506719, LOC101513780, LOC101499869, LOC101496196, LOC101513053, LOC101488736, LOC101509493, LOC105853049, LOC101506503, LOC113784460, LOC113786135, LOC101506000, LOC113784461, LOC101497848, rps3, rps7
Organellar ribosome, and rRNA binding: LOC101511909, LOC101490529, LOC101499829, LOC101500483, LOC101497903, LOC101511083, LOC101510213, LOC101492504, LOC101502952, LOC101504583, LOC101509273, LOC101510143, LOC101513779, LOC101492532, LOC101505024, LOC101500333, LOC101511437, LOC101498070, LOC101509192, LOC101515341, LOC101493428, LOC101493213, LOC101489094, LOC101489751, LOC101509416, LOC101489755, LOC101507935, LOC101490733, LOC101512971, LOC101507436, LOC101507954, LOC101515624, LOC101488940, LOC101498355, LOC101506595, LOC101506719, LOC101499869, LOC101496196, LOC101488736, LOC101509493, LOC113784460, LOC113786135, LOC101506000, LOC113784461, LOC101497848, rps3
Malate dehydrogenase activity, and Phosphoenolpyruvate carboxykinase activity: LOC101494618, LOC101500264, LOC101508699, LOC101502705, LOC101494422, LOC101495744, LOC101507693, LOC101496857, LOC101499870, LOC101501918, LOC101506203, LOC101496231, LOC101510288, LOC101513536, LOC101504640, LOC101505828, LOC101499744, LOC101512359, LOC101515384, LOC101498557, LOC101508185, LOC101503695, LOC101507903, LOC101514127, LOC101501958, LOC101514731, LOC101497901, LOC101498014, LOC101498271
Malate dehydrogenase activity, and Phosphoenolpyruvate carboxykinase activity: LOC101494618, LOC101500264, LOC101502705, LOC101495744, LOC101507693, LOC101496857, LOC101499870, LOC101501918, LOC101506203, LOC101496231, LOC101510288, LOC101504640, LOC101505828, LOC101499744, LOC101512359, LOC101515384, LOC101498557, LOC101508185, LOC101503695, LOC101501958, LOC101514731, LOC101498014, LOC101498271
Malate dehydrogenase activity, and Formate metabolic process: LOC101494618, LOC101502705, LOC101495744, LOC101499870, LOC101501918, LOC101496231, LOC101510288, LOC101504640, LOC101512359, LOC101515384, LOC101498557, LOC101508185, LOC101501958, LOC101514731, LOC101498014
Malic oxidoreductase: LOC101494618, LOC101495744, LOC101499870, LOC101512359, LOC101498557
Organellar ribosome, and rRNA binding: LOC101511909, LOC101490529, LOC101499829, LOC101500483, LOC101497903, LOC101511083, LOC101510213, LOC101492504, LOC101502952, LOC101509273, LOC101510143, LOC101513779, LOC101492532, LOC101505024, LOC101500333, LOC101511437, LOC101498070, LOC101509192, LOC101493428, LOC101493213, LOC101489094, LOC101489751, LOC101509416, LOC101489755, LOC101507935, LOC101490733, LOC101512971, LOC101507436, LOC101507954, LOC101488940, LOC101506595, LOC101506719, LOC101496196, LOC101488736, LOC101509493, LOC113784460, LOC113786135, LOC101506000, LOC113784461, LOC101497848, rps3
Formate metabolic process, and Malate dehydrogenase, active site: LOC101502705, LOC101501918, LOC101496231, LOC101510288, LOC101501958, LOC101514731
Malate dehydrogenase, active site, and Phosphoenolpyruvate carboxykinase: LOC101500264, LOC101506203, LOC101505828, LOC101499744, LOC101498271
Mixed, incl. L28p-like, and L21-like superfamily: LOC101511909, LOC101490529, LOC101499829, LOC101500483, LOC101510213, LOC101502952, LOC101510143, LOC101513779, LOC101492532, LOC101505024, LOC101500333, LOC101511437, LOC101493428, LOC101489094, LOC101509416, LOC101507935, LOC101512971, LOC101507436, LOC101506719, LOC101496196, LOC113786135, LOC101506000
Glyoxylate and dicarboxylate metabolism: LOC101496999, LOC101512458, LOC101506901, LOC101508288, LOC101510661, LOC101490687, LOC101496862, LOC101513499, LOC101506543, LOC101506877, LOC101512659, LOC101508718, LOC101513225, LOC101500702, LOC101497840, LOC105851539, LOC101496437, LOC101513729, LOC101494759, LOC101499528
Mixed, incl. FMN-dependent dehydrogenase, and Glyoxylate reductase activity: LOC101512458, LOC101506901, LOC101508288, LOC101510661, LOC101496862, LOC101513499, LOC101506543, LOC101506877, LOC101512659, LOC101508718, LOC101513225, LOC101500702, LOC101497840, LOC101496437, LOC101513729
Mixed, incl. FMN-dependent dehydrogenase, and Alanine-glyoxylate transaminase activity: LOC101512458, LOC101508288, LOC101510661, LOC101496862, LOC101506877, LOC101508718, LOC101497840
Mixed, incl. L28p-like, and L21-like superfamily: LOC101502952, LOC101510143, LOC101513779, LOC101492532, LOC101500333, LOC101511437, LOC101493428, LOC101489094, LOC101507935, LOC101512971, LOC101496196, LOC101506000
Photorespiration, and Phosphoglycolate phosphatase activity: LOC101496999, LOC101490687, LOC105851539, LOC101494759, LOC101499528
Mixed, incl. L28p-like, and L21-like superfamily: LOC101513779, LOC101492532, LOC101511437, LOC101493428, LOC101496196, LOC101506000
Sulfur amino acid biosynthetic process, and Sulfate assimilation: LOC101503428, LOC101505158, LOC101496129, LOC101515050, LOC101495055, LOC101500594, LOC101509047, LOC101511934, LOC101507678, LOC101506497, LOC101512608, LOC101513890, LOC101502216, LOC101511749, LOC101492525, LOC101509512, LOC101491335, LOC101497289, LOC101502127, LOC101507500, LOC101505871, LOC101508973, LOC101503188, LOC101511886, LOC101497095, LOC101514371, LOC101510719, LOC101492222, LOC101493856, LOC101511785, LOC101507315, LOC101496235, LOC101505585, LOC101496134, LOC101503110, LOC101488575, LOC101510979, LOC101500605, LOC101492146, LOC101491100, LOC101491313, LOC101508323, LOC101495762, LOC101508849, LOC101502847, LOC101497425, LOC101506675, LOC105852771, LOC101496455, LOC101493256, LOC101490281, LOC101493269, LOC101491657, LOC101490782, LOC101504210, LOC101491511, ahc
